L-threonine biosynthesis in Streptosporangium saharense

Class: Amino-acid biosynthesis. Proteins placed by automatic annotation (unreviewed entries).

Sub-pathway: L-threonine from L-aspartate
Step 1 of 5: aspartate kinase (EC 2.7.2.4). Genes: FHS44_004213 (A0A7W7QP42)
  L-aspartate + ATP = 4-phospho-L-aspartate + ADP [RHEA:23776]
Step 2 of 5: aspartate-semialdehyde dehydrogenase (EC 1.2.1.11). Genes: asd (FHS44_004214, A0A7W7QNZ6)
  L-aspartate 4-semialdehyde + phosphate + NADP(+) = 4-phospho-L-aspartate + NADPH + H(+) [RHEA:24284]
Step 3 of 5: homoserine dehydrogenase (EC 1.1.1.3). Genes: FHS44_001585 (A0A7W7QJ97)
  L-homoserine + NAD(+) = L-aspartate 4-semialdehyde + NADH + H(+) [RHEA:15757]
  L-homoserine + NADP(+) = L-aspartate 4-semialdehyde + NADPH + H(+) [RHEA:15761]
Step 4 of 5: homoserine kinase (EC 2.7.1.39). Genes: thrB (FHS44_001600, A0A7W7QJA5)
  L-homoserine + ATP = O-phospho-L-homoserine + ADP + H(+) [RHEA:13985]
Step 5 of 5: threonine synthase (EC 4.2.3.1). Genes: FHS44_001599 (A0A7W7QJ19)
  O-phospho-L-homoserine + H2O = L-threonine + phosphate [RHEA:10840]
